Pathway: Pyrimidine metabolism - Francisella cf. novicida Fx1
KEGG pathway fcf00240
Organism: Francisella cf. novicida Fx1 (Prokaryotes > Bacteria > other Gammaproteobacteria > Francisella)
The steps and any description are KEGG's general ones. This genome's genes are matched to them by orthology.
Class: Metabolism > Nucleotide metabolism

Pyrimidine deoxyribonucleotide biosynthesis, UDP => dTTP (module M00938, complete in this genome)
(1) UDP => dUDP. dUDP + Thioredoxin disulfide + H2O <=> Thioredoxin + UDP (R02018, EC 1.17.4.1). Catalysed by ribonucleoside-diphosphate reductase alpha chain: FNFX1_1015; ribonucleoside-diphosphate reductase beta chain: FNFX1_1017.
(2) dUDP <=> dUTP. ATP + dUDP <=> ADP + dUTP (R02331, EC 2.7.4.6). Catalysed by nucleoside-diphosphate kinase: FNFX1_0277.
(3) dUTP => dUMP. dUTP + H2O <=> dUMP + Diphosphate (R02100, EC 3.6.1.23). Catalysed by dUTP diphosphatase: FNFX1_0237.
(4) dUMP => dTMP. dUMP + 5,10-Methylenetetrahydrofolate <=> Dihydrofolate + dTMP (R02101, EC 2.1.1.45). Catalysed by thymidylate synthase: FNFX1_1290.
(5) dTMP => dTDP. ATP + dTMP <=> ADP + dTDP (R02094, EC 2.7.4.9). Catalysed by dTMP kinase: FNFX1_1634.
(6) dTDP <=> dTTP. ATP + dTDP <=> ADP + dTTP (R02093, EC 2.7.4.6). Catalysed by nucleoside-diphosphate kinase: FNFX1_0277.

Pyrimidine ribonucleotide biosynthesis, UMP => UDP/UTP,CDP/CTP (module M00052, complete in this genome)
(1) UMP <=> UDP. ATP + UMP <=> ADP + UDP (R00158, EC 2.7.4.22). Catalysed by uridylate kinase: FNFX1_0233.
(2) UDP <=> UTP. ATP + UDP <=> ADP + UTP (R00156, EC 2.7.4.6). Catalysed by nucleoside-diphosphate kinase: FNFX1_0277.
(3) UTP => CTP. ATP + UTP + Ammonia <=> ADP + Orthophosphate + CTP (R00571, EC 6.3.4.2). Catalysed by CTP synthase: FNFX1_0276. Alternatively: ATP + UTP + L-Glutamine + H2O <=> ADP + Orthophosphate + CTP + L-Glutamate (R00573, EC 6.3.4.2). Catalysed by CTP synthase: FNFX1_0276.
(4) CTP <=> CDP. ATP + CDP <=> ADP + CTP (R00570, EC 2.7.4.6). Catalysed by nucleoside-diphosphate kinase: FNFX1_0277.

Deoxyribonucleotide biosynthesis, ADP/GDP/CDP/UDP => dATP/dGTP/dCTP/dUTP (module M00053, complete in this genome)
(1) ADP => dADP. dADP + Thioredoxin disulfide + H2O <=> Thioredoxin + ADP (R02017, EC 1.17.4.1). Catalysed by ribonucleoside-diphosphate reductase alpha chain: FNFX1_1015; ribonucleoside-diphosphate reductase beta chain: FNFX1_1017.
(2) dADP => dATP. ATP + dADP <=> ADP + dATP (R01137, EC 2.7.4.6). Catalysed by nucleoside-diphosphate kinase: FNFX1_0277.
(3) New starting compound: GDP => dGDP. dGDP + Thioredoxin disulfide + H2O <=> GDP + Thioredoxin (R02019, EC 1.17.4.1). Catalysed by ribonucleoside-diphosphate reductase alpha chain: FNFX1_1015; ribonucleoside-diphosphate reductase beta chain: FNFX1_1017.
(4) dGDP => dGTP. ATP + dGDP <=> ADP + dGTP (R01857, EC 2.7.4.6). Catalysed by nucleoside-diphosphate kinase: FNFX1_0277.
(5) New starting compound: CDP => dCDP. dCDP + Thioredoxin disulfide + H2O <=> Thioredoxin + CDP (R02024, EC 1.17.4.1). Catalysed by ribonucleoside-diphosphate reductase alpha chain: FNFX1_1015; ribonucleoside-diphosphate reductase beta chain: FNFX1_1017.
(6) dCDP <=> dCTP. ATP + dCDP <=> ADP + dCTP (R02326, EC 2.7.4.6). Catalysed by nucleoside-diphosphate kinase: FNFX1_0277.
(7) New starting compound: UDP => dUDP. Reaction R02018 (FNFX1_1015, FNFX1_1017), as in step 1 of module M00938.
(8) dUDP <=> dUTP. Reaction R02331 (FNFX1_0277), as in step 2 of module M00938.

De novo pyrimidine biosynthesis, glutamine (+ PRPP) => UMP (module M00051, partly present)
(1) L-Glutamine => Carbamoyl phosphate. 2 ATP + L-Glutamine + HCO3- + H2O <=> 2 ADP + Orthophosphate + L-Glutamate + Carbamoyl phosphate (R00575, EC 6.3.5.5). Catalysed by carbamoyl-phosphate synthase large subunit: FNFX1_0026; carbamoyl-phosphate synthase small subunit: FNFX1_0027.
(2) Carbamoyl phosphate => N-Carbamoyl-L-aspartate. Carbamoyl phosphate + L-Aspartate <=> Orthophosphate + N-Carbamoyl-L-aspartate (R01397, EC 2.1.3.2). Catalysed by aspartate carbamoyltransferase catalytic subunit: FNFX1_0023.
(3) N-Carbamoyl-L-aspartate <=> (S)-Dihydroorotate. (S)-Dihydroorotate + H2O <=> N-Carbamoyl-L-aspartate (R01993, EC 3.5.2.3). Catalysed by dihydroorotase: FNFX1_0031.
(4) (S)-Dihydroorotate <=> Orotate. (S)-Dihydroorotate + Quinone <=> Orotate + Hydroquinone (R01868, EC 1.3.5.2). Catalysed by dihydroorotate dehydrogenase: FNFX1_0044.
(5) Orotate + 5-Phospho-alpha-D-ribose 1-diphosphate <=> Orotidine 5'-phosphate. Orotidine 5'-phosphate + Diphosphate <=> Orotate + 5-Phospho-alpha-D-ribose 1-diphosphate (R01870, EC 2.4.2.10). Catalysed by orotate phosphoribosyltransferase: FNFX1_0518.
(6) Orotidine 5'-phosphate => UMP. Orotidine 5'-phosphate <=> UMP + CO2 (R00965, EC 4.1.1.23). Catalysed by orotidine-5'-phosphate decarboxylase: FNFX1_0043.

Further reactions
* Uracil => UMP. UMP + Diphosphate <=> Uracil + 5-Phospho-alpha-D-ribose 1-diphosphate (R00966, EC 2.4.2.9). Catalysed by uracil phosphoribosyltransferase: FNFX1_0622.
* UMP => Uridine. UMP + H2O <=> Uridine + Orthophosphate (R00963, EC 3.1.3.5). Catalysed by 5'-nucleotidase: FNFX1_0506.
* Uridine => UMP. ATP + Uridine <=> ADP + UMP (R00964, EC 2.7.1.48). Catalysed by uridine kinase: FNFX1_0605.
* Uridine => UMP. UTP + Uridine <=> UDP + UMP (R00967). Catalysed by uridine kinase: FNFX1_0605.
* Uridine => UMP. GTP + Uridine <=> GDP + UMP (R00968, EC 2.7.1.48). Catalysed by uridine kinase: FNFX1_0605.
* Uridine => UMP. ITP + Uridine <=> IDP + UMP (R00970). Catalysed by uridine kinase: FNFX1_0605.
* Uridine <=> Uracil. Uridine + Orthophosphate <=> Uracil + alpha-D-Ribose 1-phosphate (R01876, EC 2.4.2.3). Catalysed by uridine phosphorylase: FNFX1_0659.
* Uridine => UMP. dGTP + Uridine <=> dGDP + UMP (R01880). Catalysed by uridine kinase: FNFX1_0605.
* Uridine => UMP. dTTP + Uridine <=> dTDP + UMP (R02097). Catalysed by uridine kinase: FNFX1_0605.
* Uridine => UMP. dCTP + Uridine <=> dCDP + UMP (R02327). Catalysed by uridine kinase: FNFX1_0605.
* Uridine => UMP. dUTP + Uridine <=> dUDP + UMP (R02332). Catalysed by uridine kinase: FNFX1_0605.
* dUMP => dUDP. ATP + dUMP <=> ADP + dUDP (R02098, EC 2.7.4.9). Catalysed by dTMP kinase: FNFX1_1634.
* dUMP => Deoxyuridine. dUMP + H2O <=> Deoxyuridine + Orthophosphate (R02102, EC 3.1.3.5). Catalysed by 5'-nucleotidase: FNFX1_0506.
* Deoxyuridine => dUMP. ATP + Deoxyuridine <=> ADP + dUMP (R02099, EC 2.7.1.21). Catalysed by thymidine kinase: FNFX1_1101.
* Deoxyuridine <=> Uracil. Deoxyuridine + Orthophosphate <=> Uracil + 2-Deoxy-D-ribose 1-phosphate (R02484, EC 2.4.2.3). Catalysed by uridine phosphorylase: FNFX1_0659.
* dTMP => Thymidine. dTMP + H2O <=> Thymidine + Orthophosphate (R01569, EC 3.1.3.5). Catalysed by 5'-nucleotidase: FNFX1_0506.
* Thymidine => dTMP. ATP + Thymidine <=> ADP + dTMP (R01567, EC 2.7.1.21). Catalysed by thymidine kinase: FNFX1_1101.
* Cytidine => CMP. ATP + Cytidine <=> ADP + CMP (R00513, EC 2.7.1.48). Catalysed by uridine kinase: FNFX1_0605.
* CMP => Cytidine. CMP + H2O <=> Cytidine + Orthophosphate (R00511, EC 3.1.3.5). Catalysed by 5'-nucleotidase: FNFX1_0506.
* Cytidine => CMP. UTP + Cytidine <=> UDP + CMP (R00516). Catalysed by uridine kinase: FNFX1_0605.
* CMP <=> CDP. ATP + CMP <=> ADP + CDP (R00512, EC 2.7.4.25). Catalysed by CMP/dCMP kinase: FNFX1_0990.
* dCMP => Deoxycytidine. dCMP + H2O <=> Deoxycytidine + Orthophosphate (R01664, EC 3.1.3.5). Catalysed by 5'-nucleotidase: FNFX1_0506.
* dCMP <=> dCDP. ATP + dCMP <=> ADP + dCDP (R01665, EC 2.7.4.25). Catalysed by CMP/dCMP kinase: FNFX1_0990.
* 2'-Deoxy-5-hydroxymethylcytidine-5'-diphosphate => 2'-Deoxy-5-hydroxymethylcytidine-5'-triphosphate. 2'-Deoxy-5-hydroxymethylcytidine-5'-diphosphate + ATP <=> 2'-Deoxy-5-hydroxymethylcytidine-5'-triphosphate + ADP (R00139, EC 2.7.4.6). Catalysed by nucleoside-diphosphate kinase: FNFX1_0277.
* Deoxycytidine => Deoxyuridine. Deoxycytidine + H2O <=> Deoxyuridine + Ammonia (R02485, EC 3.5.4.5). Catalysed by cytidine deaminase: FNFX1_0658.
* dCTP => dUTP. dCTP + H2O <=> dUTP + Ammonia (R02325, EC 3.5.4.13). Catalysed by dCTP deaminase: FNFX1_0886.
* Cytidine => CMP. GTP + Cytidine <=> GDP + CMP (R00517, EC 2.7.1.48). Catalysed by uridine kinase: FNFX1_0605.
* Cytidine => CMP. dATP + Cytidine <=> dADP + CMP (R01548). Catalysed by uridine kinase: FNFX1_0605.
* Cytidine => Uridine. Cytidine + H2O <=> Uridine + Ammonia (R01878, EC 3.5.4.5). Catalysed by cytidine deaminase: FNFX1_0658.
* Cytidine => CMP. dGTP + Cytidine <=> dGDP + CMP (R02091). Catalysed by uridine kinase: FNFX1_0605.
* Cytidine => CMP. dCTP + Cytidine <=> dCDP + CMP (R02371). Catalysed by uridine kinase: FNFX1_0605.
* Cytidine => CMP. dUTP + Cytidine <=> dUDP + CMP (R02372). Catalysed by uridine kinase: FNFX1_0605.

Modules complete in this genome
* Pyrimidine ribonucleotide biosynthesis, UMP => UDP/UTP,CDP/CTP (M00052)
* Deoxyribonucleotide biosynthesis, ADP/GDP/CDP/UDP => dATP/dGTP/dCTP/dUTP (M00053)
* Pyrimidine deoxyribonucleotide biosynthesis, UDP => dTTP (M00938)
